UDP-alpha-D-xylose biosynthesis in Diacronema lutheri

Class: Nucleotide-sugar biosynthesis. Proteins placed by automatic annotation (unreviewed entries).

Sub-pathway: UDP-alpha-D-xylose from UDP-alpha-D-glucuronate
Step 1 of 1: UDP-glucuronate decarboxylase (EC 4.1.1.35). Genes: KFE25_003081 (A0A8J5X1R2)
  UDP-alpha-D-glucuronate + H(+) = UDP-alpha-D-xylose + CO2 [RHEA:23916]
